Organism: Homo sapiens
Evidence: text mining, prediction, high-throughput screens or automatic expansion of pathway diagrams; not curated as such by hand

Text-mined or predicted regulation:
- Transcription factors without a cited paper, each regulates transcription of [this gene product]: ATF1, RARA [ReMap, DoRothEA confidence D]; EGR1 [PAZAR, DoRothEA confidence D]; PAX5 [ENCODE-proximal]

Target: SNU13
Identifier: P55769
Protein name: NHP2-like protein 1